# Protein homeostasis > proteolysis > metallopeptidase activities > M48 families > zinc metalloprotease (OMA1)

Organism: Spirodela polyrhiza
Source: MapMan bin assignment (PLAZA 5.0)

Genes assigned to this bin (2):
- Spipo1G0092200
- Spipo1G0092500

Identifier: 19.4.5.5.3
Parent bin: Protein homeostasis > proteolysis > metallopeptidase activities > M48 families
